Glycogen biosynthesis in Candidatus Planktophila vernalis

Class: Glycan biosynthesis. Proteins placed by automatic annotation (unreviewed entries).

Member: glucose-1-phosphate adenylyltransferase (EC 2.7.7.27). Genes: glgC (A7sIIA15_04435, A0A249KTL1)
  alpha-D-glucose 1-phosphate + ATP + H(+) = ADP-alpha-D-glucose + diphosphate [RHEA:12120]
Other members. Genes: glgB (A7sIIA15_01735, A0A249KS66)
